MapMan bin: Cell cycle organisation > mitosis and meiosis > meiotic recombination > DNA strand exchange > RPA presynaptic filament assembly factor complex
Species: Amborella trichopoda
Database: MapMan bin assignment (PLAZA 5.0)
Identifier: 13.3.5.4.4
Parent bin: Cell cycle organisation > mitosis and meiosis > meiotic recombination > DNA strand exchange
Child terms with annotated genes: Cell cycle organisation > mitosis and meiosis > meiotic recombination > DNA strand exchange > RPA presynaptic filament assembly factor complex > component RPA1 (3); Cell cycle organisation > mitosis and meiosis > meiotic recombination > DNA strand exchange > RPA presynaptic filament assembly factor complex > component RPA2 (2); Cell cycle organisation > mitosis and meiosis > meiotic recombination > DNA strand exchange > RPA presynaptic filament assembly factor complex > component RPA3 (1)

Cell cycle organisation > mitosis and meiosis > meiotic recombination > DNA strand exchange > RPA presynaptic filament assembly factor complex > component RPA1 (3):
ATR0177G023, ATR0598G158, ATR0829G214

Cell cycle organisation > mitosis and meiosis > meiotic recombination > DNA strand exchange > RPA presynaptic filament assembly factor complex > component RPA2 (2):
ATR0681G355 ATR0580G323

Cell cycle organisation > mitosis and meiosis > meiotic recombination > DNA strand exchange > RPA presynaptic filament assembly factor complex > component RPA3 (1):
- ATR0706G105
